Organism: Naematelia encephala. Proteins placed by automatic annotation (unreviewed entries).

Sub-pathway: CTP from UDP
Step 2 of 2: CTP synthase (glutamine hydrolyzing) (EC 6.3.4.2). Genes: BCR39DRAFT_548311 (A0A1Y2AN38)
  UTP + L-glutamine + ATP + H2O = CTP + L-glutamate + ADP + phosphate + 2 H(+) [RHEA:26426]

Pathway: CTP biosynthesis via de novo pathway (pyrimidine metabolism) in Naematelia encephala.
